Triacylglycerol biosynthesis in Duganella rivi

Class: Glycerolipid metabolism. Proteins placed by automatic annotation (unreviewed entries).

Member: diacylglycerol O-acyltransferase (EC 2.3.1.20). Genes: GTP45_10000 (A0A7X4KBN9)
  an acyl-CoA + a 1,2-diacyl-sn-glycerol = a triacyl-sn-glycerol + CoA [RHEA:10868]
